Organism: Candidatus Brocadia fulgida. Proteins placed by automatic annotation (unreviewed entries).

Sub-pathway: GDP-L-fucose from GDP-alpha-D-mannose
Step 2 of 2: GDP-L-fucose synthase (EC 1.1.1.271). Genes: wcaG (BROFUL_00203, A0A0M2V1P0)
  GDP-beta-L-fucose + NADP(+) = GDP-4-dehydro-alpha-D-rhamnose + NADPH + H(+) [RHEA:18885]

Pathway: GDP-L-fucose biosynthesis via de novo pathway (nucleotide-sugar biosynthesis) in Candidatus Brocadia fulgida.
